Organism: Corynebacterium appendicis CIP 107643. Proteins placed by automatic annotation (unreviewed entries).

Sub-pathway: D-ribose 5-phosphate from beta-D-ribopyranose
Step 2 of 2: ribokinase (EC 2.7.1.15). Genes: rbsK (SAMN05444817_10932, A0A1N7JKS6)
  D-ribose + ATP = D-ribose 5-phosphate + ADP + H(+) [RHEA:13697]

Pathway: D-ribose degradation (carbohydrate metabolism) in Corynebacterium appendicis CIP 107643.
